Endocytosis - Oreochromis aureus (blue tilapia)
KEGG pathway oau04144
Organism: Oreochromis aureus (blue tilapia) (Eukaryotes > Animals > Fishes > other Teleostei)
The steps and any description are KEGG's general ones. This genome's genes are matched to them by orthology.
Class: Cellular Processes > Transport and catabolism

[Interactions and regulation (reference wiring, genes placed by orthology)]
* tgfbr1b group (tgfbr1b, tgfbr2b, tgfbr2l, 116319415 [TGFBR2]) phosphorylates smad2 group (smad2, smad3a, smad3b, 116322660 [SMAD2]).
* The complex of sh3kbp1 + sh3gl3a group (sh3gl3a, sh3gl1b, sh3gl2a, sh3glb1a, 116319125 [SH3GL], 116332186 [SH3GL], 116334146 [SH3GLB2]) + cbl group (cbl, cblb, cblc, 116326358 [CBL]) binds egfra group (egfra, pdgfra, fgfr2, fgfr3, fgfr4, igf1rb, 116309666 [EGFR], 116331432 [EGFR], 120434466 [EGFR], si:ch211-167j9.5, 116313500 [IGF1R]).
* The complex of epn3a group (epn3a, epn1a, epn3b, epn2) + eps15l1a group (eps15l1a, eps15, 116313405 [EPS15], 120434509 [EPS15]) binds egfra group.
* The complex of clta group (clta, cltb, cltcl1, cltca, 116330327 [CLTC]) + ap2a1 group (ap2a1, ap2s1, 116319127 [AP2A], 116319022 [AP2B1], 116316304 [AP2M1]) binds ehd2b/116330410 [EHD2].
* cblb group (cbl, cblb, cblc, nedd4a, nedd4l, mdm2, traf6, rnf41, itchb, itcha, smurf2, smurf1, 116326358 [CBL], 116311809 [SMURF], 116311299 [WWP1]) ubiquitinates egfra group.
* The complex of ldlrap1b group (ldlrap1b, ldlrap1a, si:dkey-71h2.2, si:dkey-19b23.8) + dab2 binds ldlrb/ldlra.
* The complex of grk1a group (grk1a, grk7a, grk1b, grk7b, grk3, grk5l, grk6, grk4, 116316142 [GRK1_7], 116317448 [GRK4_5_6]) + arrb1/116318230 [ARRB] phosphorylates cxcr2 group (cxcr2, 116322585 [CCR5], 116322586 [CCR5], 116322597 [CCR5], 116322603 [CCR5], 116322604 [CCR5], 116322606 [CCR5], 120442548 [CCR5], 120442549 [CCR5], 120442550 [CCR5], 120442551 [CCR5], 120442621 [CCR5], 116318987 [CXCR2], 116323121 [CXCR2], 116334066 [CXCR2], 120436032 [CXCR2], 120436079 [CXCR2], 116316555 [CXCR4], 116321542 [CXCR4]).
* rhoca group (rhoca, rhoab, 116310003 [RHOA], 116330815 [RHOA], 116333806 [RHOA]) binds il2rb group (il2rb, 116312589 [IL2RB], 116312609 [IL2RB], 116329142 [IL2RB], 120440455 [IL2RB], 120440678 [IL2RB], 116319686 [IL2RG], 116319720 [IL2RG], 120442159 [IL2RG]).
* src/116319432 [SRC] phosphorylates cav1 group (cav1, cav4b, cav2, cav4a, cav3, 116333925 [CAV2]).
* vps45 binds 116331125 [RBSN].
* 116331125 [RBSN] binds rab4a and ehd1a.
* rab4a binds rufy2/rufy1.
* ehd1a binds rab11fip1a group (rab11fip1a, rab11fip5b, rab11fip5a, rab11fip1b, 116318773 [RAB11FIP1_2_5]).
* rab11fip1a group binds rab11al group (rab11al, 116334291 [RAB11A], 116314651 [RAB11B], 116327891 [RAB11B], 116327905 [RAB11B]).
* chmp5b/chmp5a binds vps4a/vps4b/116331135 [VPS4].
* vps4a/vps4b/116331135 [VPS4] binds vta1.
* chmp7 binds chmp4ba group (chmp4ba, chmp4c, 116312866 [CHMP4A_B], 116318995 [CHMP4A_B]).
* chmp4ba group binds pdcd6ip.
* chmp1a/116329440 [CHMP1]/116330259 [CHMP1] binds the complex of vps4a/vps4b/116331135 [VPS4] + vta1 and chmp2a/chmp2ba.
* hgs binds stam2/stam.
* mvb12a/mvb12ba/116323479 [FAM125] binds pdcd6ip.

[Genes]
* 116315688: phosphatidylinositol 4-phosphate 5-kinase type-1 alpha-like [K00889; EC 2.7.1.68]
* pip5k1bb (116317468): phosphatidylinositol 4-phosphate 5-kinase type-1 beta [K00889; EC 2.7.1.68]
* 116319173: phosphatidylinositol 4-phosphate 5-kinase type-1 gamma-like isoform X1 [K00889; EC 2.7.1.68]
* 116319998: phosphatidylinositol 4-phosphate 5-kinase type-1 alpha-like [K00889; EC 2.7.1.68]
* pip5k1ba (116324908): phosphatidylinositol-4-phosphate 5-kinase, type I, beta a isoform X1 [K00889; EC 2.7.1.68]
* pip5k1ca (116327917): phosphatidylinositol 4-phosphate 5-kinase type-1 gamma isoform X1 [K00889; EC 2.7.1.68]
* grk1a (116312275): rhodopsin kinase GRK1 [K00909; EC 2.7.11.14]
* 116316142: rhodopsin kinase GRK1-like [K00909; EC 2.7.11.14]
* grk7a (116328081): rhodopsin kinase grk7a [K00909; EC 2.7.11.14]
* grk1b (116330288): rhodopsin kinase GRK1b [K00909; EC 2.7.11.14]
* grk7b (116330353): rhodopsin kinase grk7-b [K00909; EC 2.7.11.14]
* grk3 (116329300): beta-adrenergic receptor kinase 2 [K00910; EC 2.7.11.15]
* pld1a (116318061): phospholipase D1a [K01115; EC 3.1.4.4]
* pld1b (116327243): phospholipase D1 isoform X1 [K01115; EC 3.1.4.4]
* pld2 (116330227): phospholipase D1 isoform X1 [K01115; EC 3.1.4.4]
* dnm3b (116314782): dynamin-3 isoform X1 [K01528; EC 3.6.5.5]
* 116316399: dynamin-1-like isoform X1 [K01528; EC 3.6.5.5]
* dnm3a (116331102): dynamin 3a isoform X1 [K01528; EC 3.6.5.5]
* dnm1a (116331808): dynamin-1a isoform X2 [K01528; EC 3.6.5.5]
* 116333285: GTPase HRas [K02833]
* traf6 (116329465): TNF receptor-associated factor 6 [K03175; EC 2.3.2.27]
* hspa1b (116309723): heat shock 70 kDa protein 1B [K03283]
* 116318629: LOW QUALITY PROTEIN: heat shock 70 kDa protein 1 [K03283]
* 116318645: LOW QUALITY PROTEIN: heat shock 70 kDa protein 1 [K03283]
* hspa8 (116324078): heat shock cognate 71 kDa protein [K03283]
* hsc70 (116335487): heat shock cognate 71 kDa protein isoform X1 [K03283]
* hspa8b (116336166): heat shock protein family A (Hsp70) member 8b [K03283]
* 116322585: C-C chemokine receptor type 2-like [K04180]
* 116322586: C-C chemokine receptor type 2-like [K04180]
* 116322597: C-C chemokine receptor type 2-like isoform X2 [K04180]
* 116322603: C-C chemokine receptor type 2-like [K04180]
* 116322604: C-C chemokine receptor type 1-like [K04180]
* 116322606: C-C chemokine receptor type 2-like [K04180]
* 120442548: C-C chemokine receptor type 2-like isoform X1 [K04180]
* 120442549: C-C chemokine receptor type 5-like [K04180]
* 120442550: C-C chemokine receptor type 1-like [K04180]
* 120442551: C-C chemokine receptor type 2-like [K04180]
* 120442621: C-C chemokine receptor type 2-like [K04180]
* 116316555: C-X-C chemokine receptor type 4-like isoform X1 [K04189]
* 116321542: C-X-C chemokine receptor type 4-like [K04189]
* 116311274: partitioning defective 3 homolog isoform X1 [K04237]
* 116309666: melanoma receptor tyrosine-protein kinase-like [K04361; EC 2.7.10.1]
* egfra (116316230): epidermal growth factor receptor [K04361; EC 2.7.10.1]
* 116331432: epidermal growth factor receptor-like isoform X1 [K04361; EC 2.7.10.1]
* 120434466: epidermal growth factor receptor-like [K04361; EC 2.7.10.1]
* pdgfra (116331096): platelet-derived growth factor receptor alpha isoform X1 [K04363; EC 2.7.10.1]
* tgfbr2b (116312139): TGF-beta receptor type-2 [K04388; EC 2.7.11.30]
* tgfbr2l (116312450): TGF-beta receptor type-2 isoform X1 [K04388; EC 2.7.11.30]
* 116319415: TGF-beta receptor type-2-like isoform X3 [K04388; EC 2.7.11.30]
* 116311865: cell division control protein 42 homolog isoform X2 [K04393]
* 116311878: cell division control protein 42 homolog isoform X1 [K04393]
* 116312086: cdc42 homolog [K04393]
* 116312096: cell division control protein 42 homolog isoform X2 [K04393]
* 116312105: cell division control protein 42 homolog isoform X1 [K04393]
* 116312122: cell division control protein 42 homolog [K04393]
* 116319509: cell division control protein 42 homolog [K04393]
* cdc42l (116323818): cell division cycle 42, like [K04393]
* cdc42 (116327007): cell division control protein 42 homolog [K04393]
* arrb1 (116314207): beta-arrestin [K04439]
* 116318230: beta-arrestin [K04439]
* 116322660: mothers against decapentaplegic homolog 2 isoform X1 [K04500]
* smad2 (116324976): mothers against decapentaplegic homolog 2 isoform X1 [K04500]
* 116310003: rho-related GTP-binding protein RhoA-C [K04513]
* rhoca (116319540): ras homolog family member Ca [K04513]
* rhoab (116324669): rho-related GTP-binding protein RhoA-B [K04513]
* 116330815: rho-related GTP-binding protein RhoA-C-like [K04513]
* 116333806: rho-related GTP-binding protein RhoA-B [K04513]
* clta (116313306): clathrin light chain A [K04644]
* cltb (116324566): clathrin light chain B [K04645]
* cltcl1 (116311017): clathrin heavy chain 1 isoform X1 [K04646]
* cltca (116326687): clathrin, heavy chain a (Hc) isoform X1 [K04646]
* 116330327: clathrin heavy chain 1 isoform X2 [K04646]
* tgfbr1b (116326795): TGF-beta receptor type-1b [K04674; EC 2.7.11.30]
* 116311809: E3 ubiquitin-protein ligase SMURF2-like isoform X1 [K04678; EC 2.3.2.26]
* smurf2 (116327141): E3 ubiquitin-protein ligase SMURF2 isoform X1 [K04678; EC 2.3.2.26]
* smurf1 (116327830): E3 ubiquitin-protein ligase SMURF1 isoform X1 [K04678; EC 2.3.2.26]
* zfyve9a (116313360): MAD, mothers against decapentaplegic interacting protein [K04679]
* zfyve9b (116333317): MAD, mothers against decapentaplegic interacting protein [K04679]
* zfyve16 (116333629): MAD, mothers against decapentaplegic interacting protein [K04679]
* stam2 (116314772): signal transducing adaptor molecule [K04705]
* stam (116316924): signal transducing adaptor molecule [K04705]
* 116326358: E3 ubiquitin-protein ligase CBL-like [K04707; EC 2.3.2.27]
* cbl (116328176): E3 ubiquitin-protein ligase CBL [K04707; EC 2.3.2.27]
* 116318987: C-X-C chemokine receptor type 2-like [K05050]
* 116323121: C-X-C chemokine receptor type 2-like [K05050]
* cxcr2 (116333418): C-X-C chemokine receptor type 2 isoform X1 [K05050]
* 116334066: C-X-C chemokine receptor type 2-like [K05050]
* 120436032: C-X-C chemokine receptor type 2-like [K05050]
* 120436079: C-X-C chemokine receptor type 2-like [K05050]
* 116312589: interleukin-2 receptor subunit beta-like [K05069]
* 116312609: cytokine receptor common subunit beta-like [K05069]
* il2rb (116327865): interleukin-2 receptor subunit beta isoform X1 [K05069]
* 116329142: uncharacterized protein LOC116329142 [K05069]
* 120440455: interleukin-2 receptor subunit beta-like isoform X1 [K05069]
* 120440678: interleukin-2 receptor subunit beta-like [K05069]
* 116319686: cytokine receptor common subunit gamma-like [K05070]
* 116319720: cytokine receptor common subunit gamma-like [K05070]
* 120442159: cytokine receptor common subunit gamma-like [K05070]
* 116313500: insulin-like growth factor 1 receptor [K05087; EC 2.7.10.1]
* igf1rb (116325617): insulin-like growth factor 1b receptor isoform X1 [K05087; EC 2.7.10.1]
* si:ch211-167j9.5 (116311454): tyrosine kinase receptor Cad96Ca [K05093; EC 2.7.10.1]
* fgfr2 (116318595): fibroblast growth factor receptor 2 isoform X1 [K05093; EC 2.7.10.1]
* fgfr3 (116329031): fibroblast growth factor receptor 3 isoform X8 [K05094; EC 2.7.10.1]
* fgfr4 (116319020): fibroblast growth factor receptor 4 [K05095; EC 2.7.10.1]
* itchb (116311216): itchy E3 ubiquitin protein ligase b [K05632; EC 2.3.2.26]
* itcha (116326846): itchy E3 ubiquitin protein ligase a [K05632; EC 2.3.2.26]
* 116311299: NEDD4-like E3 ubiquitin-protein ligase WWP1 isoform X1 [K05633; EC 2.3.2.26]
* 116319432: proto-oncogene tyrosine-protein kinase Src-like isoform X1 [K05704; EC 2.7.10.2]
* src (116321992): proto-oncogene tyrosine-protein kinase Src [K05704; EC 2.7.10.2]
* git1 (116331874): ARF GTPase-activating protein GIT1 isoform X2 [K05737]
* 116312881: actin-related protein 2/3 complex subunit 5-A-like [K05754]
* arpc5b (116335069): actin-related protein 2/3 complex subunit 5b [K05754]
* arpc4l (116327108): actin related protein 2/3 complex, subunit 4, like [K05755]
* arpc4 (116333895): actin-related protein 2/3 complex subunit 4 [K05755]
* 116335189: actin-related protein 2/3 complex subunit 3-A [K05756]
* 120440299: actin-related protein 2/3 complex subunit 3-A-like [K05756]
* zgc:86896 (116332745): actin-related protein 2/3 complex subunit 1A-A isoform X1 [K05757]
* arpc1a (116335301): actin-related protein 2/3 complex subunit 1A [K05757]
* arpc1b (116335303): actin-related protein 2/3 complex subunit 1B [K05757]
* arpc2 (116323115): actin-related protein 2/3 complex subunit 2 [K05758]
* prkci (116313415): protein kinase C iota type [K06069; EC 2.7.11.13]
* pard6b (116311617): partitioning defective 6 homolog beta [K06093]
* pard6a (116319261): partitioning defective 6 homolog alpha [K06093]
* pard6gb (116322358): par-6 family cell polarity regulator gamma b [K06093]
* cav1 (116317497): caveolin 1 [K06278]
* 116314271: transferrin receptor protein 1-like [K06503]
* tfr1b (116324427): transferrin receptor 1b [K06503]
* 120434440: transferrin receptor protein 1-like [K06503]
* 120434441: transferrin receptor protein 1-like [K06503]
* igf2r (116333119): cation-independent mannose-6-phosphate receptor [K06564]
* mdm2 (116336464): E3 ubiquitin-protein ligase Mdm2 isoform X1 [K06643; EC 2.3.2.27]
* 116309268: H-2 class I histocompatibility antigen, Q9 alpha chain-like isoform X1 [K06751]
* 116309323: major histocompatibility complex class I-related gene protein-like [K06751]
* 116309326: major histocompatibility complex class I-related gene protein-like [K06751]
* 116309447: class I histocompatibility antigen, F10 alpha chain-like [K06751]
* 116309575: DLA class I histocompatibility antigen, A9/A9 alpha chain-like [K06751]
* 116310247: H-2 class I histocompatibility antigen, Q10 alpha chain-like [K06751]
* 116312603: class I histocompatibility antigen, F10 alpha chain-like [K06751]
* 116312619: major histocompatibility complex class I-related gene protein-like isoform X2 [K06751]
* 116312622: major histocompatibility complex class I-related gene protein-like isoform X1 [K06751]
* 116312623: major histocompatibility complex class I-related gene protein-like isoform X1 [K06751]
* 116314860: class I histocompatibility antigen, F10 alpha chain-like [K06751]
* 116315008: major histocompatibility complex class I-related gene protein-like [K06751]
* 116315009: major histocompatibility complex class I-related gene protein-like [K06751]
* 116315010: BOLA class I histocompatibility antigen, alpha chain BL3-6-like isoform X1 [K06751]
* 116315358: major histocompatibility complex class I-related gene protein-like isoform X1 [K06751]
* 116315410: class I histocompatibility antigen, F10 alpha chain-like isoform X1 [K06751]
* 116315411: class I histocompatibility antigen, F10 alpha chain-like [K06751]
* 116315498: major histocompatibility complex class I-related gene protein-like [K06751]
* 116315562: class I histocompatibility antigen, F10 alpha chain-like [K06751]
* 116316941: major histocompatibility complex class I-related gene protein-like [K06751]
* 116317418: major histocompatibility complex class I-related gene protein-like isoform X1 [K06751]
* 116317426: class I histocompatibility antigen, F10 alpha chain-like isoform X1 [K06751]
* 116317719: major histocompatibility complex class I-related gene protein-like [K06751]
* 116318461: class I histocompatibility antigen, F10 alpha chain-like [K06751]
* 116320887: major histocompatibility complex class I-related gene protein-like isoform X1 [K06751]
* 116320888: major histocompatibility complex class I-related gene protein-like isoform X1 [K06751]
* 116320890: major histocompatibility complex class I-related gene protein-like isoform X1 [K06751]
* 116320894: major histocompatibility complex class I-related gene protein-like [K06751]
* 116321305: class I histocompatibility antigen, F10 alpha chain-like [K06751]
* 116323894: major histocompatibility complex class I-related gene protein-like [K06751]
* 116323895: major histocompatibility complex class I-related gene protein-like [K06751]
* 116324812: major histocompatibility complex class I-related gene protein-like isoform X1 [K06751]
* 116325163: major histocompatibility complex class I-related gene protein-like [K06751]
* 116326573: major histocompatibility complex class I-related gene protein-like [K06751]
* 116326653: class I histocompatibility antigen, F10 alpha chain-like [K06751]
* 116328436: class I histocompatibility antigen, F10 alpha chain-like [K06751]
* 116329369: class I histocompatibility antigen, F10 alpha chain-like [K06751]
* 116329859: class I histocompatibility antigen, F10 alpha chain-like [K06751]
* 116329861: class I histocompatibility antigen, F10 alpha chain-like [K06751]
* 116330502: major histocompatibility complex class I-related gene protein-like isoform X1 [K06751]
* 116330534: major histocompatibility complex class I-related gene protein-like [K06751]
* 116330536: major histocompatibility complex class I-related gene protein-like isoform X1 [K06751]
* 116332639: major histocompatibility complex class I-related gene protein-like [K06751]
* 116332660: major histocompatibility complex class I-related gene protein-like [K06751]
* 116332686: major histocompatibility complex class I-related gene protein-like isoform X1 [K06751]
* 116332706: major histocompatibility complex class I-related gene protein-like isoform X1 [K06751]
* 116333508: class I histocompatibility antigen, F10 alpha chain-like [K06751]
* 116333515: major histocompatibility complex class I-related gene protein-like isoform X1 [K06751]
* 116334929: major histocompatibility complex class I-related gene protein-like [K06751]
* 116335517: major histocompatibility complex class I-related gene protein-like [K06751]
* 120432707: class I histocompatibility antigen, F10 alpha chain-like isoform X1 [K06751]
* 120435542: class I histocompatibility antigen, F10 alpha chain-like [K06751]
* 120435543: DLA class I histocompatibility antigen, A9/A9 alpha chain-like [K06751]
* 120435675: major histocompatibility complex class I-related gene protein-like [K06751]
* 120435697: class I histocompatibility antigen, F10 alpha chain-like [K06751]
* 120435715: major histocompatibility complex class I-related gene protein-like [K06751]
* 120435923: major histocompatibility complex class I-related gene protein-like [K06751]
* 120436737: major histocompatibility complex class I-related gene protein-like [K06751]
* 120436742: major histocompatibility complex class I-related gene protein-like [K06751]
* si:dkey-16l2.16 (116314278): ras-related protein Rab-35 [K07876]
* rab35b (116322690): ras-related protein Rab-35b isoform X1 [K07876]
* rab4a (116313323): Ras-related protein Rab-4A [K07879]
* rab5ab (116311339): RAB5A, member RAS oncogene family, b [K07887]
* rab5aa (116312049): RAB5A, member RAS oncogene family, a [K07887]
* rab5b (116327355): ras-related protein Rab-5B isoform X1 [K07888]
* rab5c (116312470): ras-related protein Rab-5C [K07889]
* 116329813: ras-related protein Rab-5C-like [K07889]
* rab31 (116313376): Ras-related protein Rab-22 [K07891]
* rab22a (116319405): Ras-related protein Rab-22 [K07891]
* si:dkey-13a21.4 (116314885): ras-related protein rab7 [K07897; EC 3.6.5.2]
* rab7a (116330155): ras-related protein Rab-7a [K07897; EC 3.6.5.2]
* 116333814: ras-related protein rab7-like [K07897; EC 3.6.5.2]
* 116333874: ras-related protein rab7-like isoform X1 [K07897; EC 3.6.5.2]
* 116333875: ras-related protein rab7-like isoform X1 [K07897; EC 3.6.5.2]
* 116333929: ras-related protein rab7-like isoform X1 [K07897; EC 3.6.5.2]
* 116309217: ras-related protein Rab-8A [K07901]
* 116313401: ras-related protein Rab-8A-like [K07901]
* rab10 (116311460): ras-related protein Rab-10 [K07903]
* rab11al (116327115): RAB11a, member RAS oncogene family, like [K07904]
* 116334291: ras-related protein Rab-11A [K07904]
* 116314651: ras-related protein Rab-11B-like [K07905]
* 116327891: ras-related protein Rab-11B [K07905]
* 116327905: ras-related protein Rab-11B-like [K07905]
* arf2a (116312490): ADP-ribosylation factor 2a [K07937]
* arf1 (116318675): ADP-ribosylation factor 1 [K07937]
* arf2b (116328603): ADP-ribosylation factor 2b [K07937]
* arf3a (116325888): ADP-ribosylation factor 3a isoform X2 [K07938]
* arf3b (116333896): ADP-ribosylation factor 3b isoform X1 [K07938]
* 116313767: ADP-ribosylation factor 4 [K07939]
* 116318286: ADP-ribosylation factor 5-like [K07939]
* 116329698: ADP-ribosylation factor 4-like [K07939]
* 116329699: ADP-ribosylation factor 4-like [K07939]
* arf6a (116332302): ADP-ribosylation factor 6a [K07941]
* arf6b (116335837): ADP-ribosylation factor 6b [K07941]
* 116317448: G protein-coupled receptor kinase 5-like isoform X1 [K08291; EC 2.7.11.16]
* grk5l (116323757): G protein-coupled receptor kinase 5 [K08291; EC 2.7.11.16]
* grk6 (116328486): G protein-coupled receptor kinase 6 [K08291; EC 2.7.11.16]
* grk4 (116331581): G protein-coupled receptor kinase 4 [K08291; EC 2.7.11.16]
* dnajc6 (116336346): DnaJ homolog subfamily C member 6 [K09526]
* 116317490: F-actin-capping protein subunit alpha-2 [K10364]
* capza1a (116319521): F-actin-capping protein subunit alpha-1a [K10364]
* capza1b (116330841): F-actin-capping protein subunit alpha-1b [K10364]
* capzb (116333827): F-actin-capping protein subunit beta isoform X2 [K10365]
* 116316412: kinesin heavy chain [K10396; EC 5.6.1.3]
* 116316797: kinesin heavy chain-like [K10396; EC 5.6.1.3]
* kif5aa (116319008): kinesin family member 5Aa [K10396; EC 5.6.1.3]
* kif5ab (116320756): kinesin heavy chain [K10396; EC 5.6.1.3]
* 116328110: kinesin-1 heavy chain [K10396; EC 5.6.1.3]
* 116331931: kinesin-1 heavy chain-like [K10396; EC 5.6.1.3]
* nedd4a (116334594): E3 ubiquitin-protein ligase NEDD4a [K10591; EC 2.3.2.26]
* sh3gl3a (116319094): endophilin-A [K11247]
* 116319125: endophilin-A [K11247]
* sh3gl1b (116323242): endophilin-A [K11247]
* sh3gl2a (116330137): endophilin-A [K11247]
* 116332186: endophilin-A [K11247]
* sh3glb1a (116335759): endophilin-B1 [K11248]
* 116319127: AP-2 complex subunit alpha-2 [K11824]
* ap2a1 (116332740): AP-2 complex subunit alpha-1 isoform X2 [K11824]
* 116319022: AP-2 complex subunit beta-1 [K11825]
* 116316304: AP-2 complex subunit mu-1 [K11826]
* ap2s1 (116314725): AP-2 complex subunit sigma-1 [K11827]
* usp8 (116311660): ubiquitin carboxyl-terminal hydrolase 8 [K11839; EC 3.4.19.12]
* 116333372: STAM-binding protein-like A [K11866; EC 3.4.19.12]
* rnf41 (116322029): E3 ubiquitin-protein ligase NRDP1 [K11981; EC 2.3.2.27]
* hgs (116317638): hepatocyte growth factor-regulated tyrosine kinase substrate [K12182]
* tsg101a (116333280): tumor susceptibility 101a [K12183]
* vps28 (116312068): vacuolar protein sorting-associated protein 28 homolog [K12184]
* vps37a (116310589): vacuolar protein sorting-associated protein 37A [K12185]
* 116316382: vacuolar protein sorting-associated protein 37B-like isoform X1 [K12185]
* vps37ba (116321095): VPS37B subunit of ESCRT-I a [K12185]
* vps37c (116326951): vacuolar protein sorting-associated protein 37C [K12185]
* vps37d (116328528): vacuolar protein sorting-associated protein 37D [K12185]
* mvb12a (116310563): ESCRT-I complex subunit MVB12 [K12186]
* 116323479: ESCRT-I complex subunit MVB12 [K12186]
* mvb12ba (116329297): ESCRT-I complex subunit MVB12 [K12186]
* snf8 (116335634): vacuolar-sorting protein SNF8 [K12188]
* vps25 (116336318): vacuolar protein-sorting-associated protein 25 [K12189]
* vps36 (116331436): vacuolar protein-sorting-associated protein 36 [K12190]
* chmp2a (116335646): charged multivesicular body protein 2a [K12191]
* chmp2ba (116311984): charged multivesicular body protein 2Ba [K12192]
* chmp3 (116334723): charged multivesicular body protein 3 [K12193]
* 116312866: charged multivesicular body protein 4b-like [K12194]
* chmp4ba (116317120): charged multivesicular body protein 4b [K12194]
* 116318995: charged multivesicular body protein 4b [K12194]
* 116317686: charged multivesicular body protein 6-like [K12195]
* chmp6b (116323489): charged multivesicular body protein 6 [K12195]
* vps4a (116312855): vacuolar protein-sorting-associated protein 4 [K12196]
* vps4b (116316969): vacuolar protein-sorting-associated protein 4 [K12196]
* 116331135: vacuolar protein-sorting-associated protein 4 [K12196]
* chmp1a (116312857): charged multivesicular body protein 1a [K12197]
* 116329440: charged multivesicular body protein 1b-1-like [K12197]
* 116330259: charged multivesicular body protein 1b [K12197]
* chmp5b (116315983): charged multivesicular body protein 5 [K12198]
* chmp5a (116316929): charged multivesicular body protein 5 [K12198]
* vta1 (116330556): vacuolar protein sorting-associated protein VTA1 [K12199]
* pdcd6ip (116312031): programmed cell death 6-interacting protein isoform X1 [K12200]
* 116330410: EH domain-containing protein 2 [K12469]
* ehd2b (116336501): EH domain-containing protein 2 [K12469]
* sh3kbp1 (116324431): SH3 domain-containing kinase-binding protein 1 [K12470]
* epn3a (116317663): epsin [K12471]
* epn1a (116323847): epsin [K12471]
* epn3b (116323905): epsin [K12471]
* epn2 (116333254): epsin [K12471]
* 116313405: epidermal growth factor receptor substrate 15 [K12472]
* eps15l1a (116320829): epidermal growth factor receptor substrate 15 [K12472]
* eps15 (116323148): epidermal growth factor receptor substrate 15 [K12472]
* 120434509: epidermal growth factor receptor substrate 15 [K12472]
* ldlrb (116321393): low-density lipoprotein receptor [K12473]
* ldlra (116326860): low-density lipoprotein receptor [K12473]
* ldlrap1b (116311090): low density lipoprotein receptor adapter protein 1 [K12474]
* si:dkey-71h2.2 (116314081): low density lipoprotein receptor adapter protein 1 [K12474]
* ldlrap1a (116315964): low density lipoprotein receptor adapter protein 1 [K12474]
* si:dkey-19b23.8 (116327717): low density lipoprotein receptor adapter protein 1 [K12474]
* dab2 (116316091): disabled homolog 2 [K12475]
* ehd4 (116325041): EH domain-containing protein 4 [K12477]
* eea1 (116335577): early endosome antigen 1 [K12478]
* vps45 (116313790): vacuolar protein sorting-associated protein 45 [K12479]
* rabep1 (116328485): Rab GTPase-binding effector protein 1 [K12480]
* 116331125: rabenosyn-5 [K12481]
* rufy2 (116313145): RUN and FYVE domain-containing protein 1/2 [K12482]
* rufy1 (116324550): RUN and FYVE domain-containing protein 1/2 [K12482]
* ehd1a (116329503): EH domain-containing protein 1a [K12483]
* rab11fip1a (116310228): Rab11 family-interacting protein 1/2/5 [K12484]
* 116318773: Rab11 family-interacting protein 1/2/5 [K12484]
* rab11fip5b (116321578): Rab11 family-interacting protein 1/2/5 [K12484]
* rab11fip5a (116322061): Rab11 family-interacting protein 1/2/5 [K12484]
* rab11fip1b (116322420): Rab11 family-interacting protein 1/2/5 [K12484]
* 116319900: Rab11 family-interacting protein 3/4 [K12485]
* rab11fip4a (116320190): Rab11 family-interacting protein 3/4 [K12485]
* rab11fip4b (116320741): Rab11 family-interacting protein 3/4 [K12485]
* 120441517: Rab11 family-interacting protein 3/4 [K12485]
* smap1 (116321335): stromal membrane-associated protein [K12486]
* 116331064: stromal membrane-associated protein [K12486]
* smap2 (116332972): stromal membrane-associated protein [K12486]
* git2b (116322418): G protein-coupled receptor kinase interactor 2 [K12487]
* git2a (116332457): G protein-coupled receptor kinase interactor 2 [K12487]
* asap2b (116312317): Arf-GAP with SH3 domain, ANK repeat and PH domain-containing protein [K12488]
* unm_sa1614 (116315050): Arf-GAP with SH3 domain, ANK repeat and PH domain-containing protein [K12488]
* asap3 (116334720): Arf-GAP with SH3 domain, ANK repeat and PH domain-containing protein [K12488]
* asap2a (116334724): Arf-GAP with SH3 domain, ANK repeat and PH domain-containing protein [K12488]
* asap1b (116335953): Arf-GAP with SH3 domain, ANK repeat and PH domain-containing protein [K12488]
* 116322023: arf-GAP with coiled-coil, ANK repeat and PH domain-containing protein 3-like isoform X3 [K12489]
* 116326427: arf-GAP with coiled-coil, ANK repeat and PH domain-containing protein 3-like isoform X3 [K12489]
* zgc:162872 (116329757): BAR_ACAPs and ArfGap_ACAP domain-containing protein [K12489]
* acap1 (116330731): arf-GAP with coiled-coil, ANK repeat and PH domain-containing protein 1 [K12489]
* 116334658: arf-GAP with coiled-coil, ANK repeat and PH domain-containing protein 2 isoform X1 [K12489]
* arap3 (116335513): Arf-GAP with Rho-GAP domain, ANK repeat and PH domain-containing protein 3 [K12490]
* agap3 (116318729): Arf-GAP with GTPase, ANK repeat and PH domain-containing protein 1/3/4/5/6/9/11 [K12491]
* agap1 (116320476): Arf-GAP with GTPase, ANK repeat and PH domain-containing protein 1/3/4/5/6/9/11 [K12491]
* arfgap1 (116326416): ADP-ribosylation factor GTPase-activating protein 1 [K12492]
* arfgap2 (116334308): ADP-ribosylation factor GTPase-activating protein 2/3 [K12493]
* arfgap3 (116334937): ADP-ribosylation factor GTPase-activating protein 2/3 [K12493]
* iqsec3a (116309812): IQ motif and SEC7 domain-containing protein [K12495]
* iqsec3b (116313514): IQ motif and SEC7 domain-containing protein [K12495]
* iqsec2b (116319504): IQ motif and SEC7 domain-containing protein [K12495]
* iqsec1b (116323936): IQ motif and SEC7 domain-containing protein [K12495]
* 116331222: IQ motif and SEC7 domain-containing protein [K12495]
* 120435191: IQ motif and SEC7 domain-containing protein [K12495]
* 116327375: LOW QUALITY PROTEIN: amphiphysin [K12562]
* cav4b (116315606): caveolin 2 [K12958]
* cav2 (116317511): caveolin 2 [K12958]
* 116333925: caveolin 2 [K12958]
* cav4a (116334269): caveolin 2 [K12958]
* cav3 (116333884): caveolin 3 [K12959]
* nedd4l (116331690): E3 ubiquitin-protein ligase NEDD4-like isoform X3 [K13305; EC 2.3.2.26]
* rtbdn (116326861): retbindin [K13649]
* folr (116330425): folate receptor [K13649]
* pip5kl1 (116334144): phosphatidylinositol 4-phosphate 5-kinase-like protein 1 [K13712; EC 2.7.1.68]
* chmp7 (116313545): charged multivesicular body protein 7 [K15053]
* zgc:101810 (116314333): actin-related protein 2 isoform X1 [K17260]
* 116324833: actin-related protein 2-B [K17260]
* agap2 (116309167): Arf-GAP with GTPase, ANK repeat and PH domain-containing protein 2 [K17848]
* 116326628: Arf-GAP with GTPase, ANK repeat and PH domain-containing protein 2 [K17848]
* snx2 (116313576): sorting nexin-1/2 [K17917]
* 116323992: sorting nexin-1/2 [K17917]
* snx1a (116330467): sorting nexin-1/2 [K17917]
* snx3 (116310766): sorting nexin-3/12 [K17918]
* snx12 (116319685): sorting nexin-3/12 [K17918]
* snx6 (116318087): sorting nexin-5/6/32 [K17920]
* snx5 (116318586): sorting nexin-5/6/32 [K17920]
* si:dkey-28n18.9 (116326623): sorting nexin-5/6/32 [K17920]
* 116313827: arf-GAP with Rho-GAP domain, ANK repeat and PH domain-containing protein 1 isoform X1 [K18439]
* arap2 (116327708): Arf-GAP with Rho-GAP domain, ANK repeat and PH domain-containing protein 2 [K18440]
* 116317356: cytohesin-4-like [K18441]
* arfgef2 (116311615): brefeldin A-inhibited guanine nucleotide-exchange protein [K18442]
* arfgef1 (116319750): brefeldin A-inhibited guanine nucleotide-exchange protein [K18442]
* gbf1 (116326577): Golgi-specific brefeldin A-resistance guanine nucleotide exchange factor 1 [K18443]
* wash1 (116313495): WASH complex subunit 1 [K18461]
* washc2c (116316582): WASH complex subunit 2 [K18462]
* washc3 (116334889): WASH complex subunit 3 [K18463]
* washc5 (116322600): WASH complex subunit 5 [K18464]
* washc4 (116327603): WASH complex subunit 4 [K18465]
* vps26a (116318810): vacuolar protein sorting-associated protein 26A/B [K18466]
* vps26bl (116319237): vacuolar protein sorting-associated protein 26A/B [K18466]
* vps26b (116336147): vacuolar protein sorting-associated protein 26A/B [K18466]
* vps29 (116331040): vacuolar protein sorting-associated protein 29 [K18467]
* vps35 (116312878): vacuolar protein sorting-associated protein 35 [K18468]
* 116332344: actin-related protein 3 [K18584]
* 116335012: actin-related protein 3-like [K18584]
* actr3b (116336533): actin-related protein 3B [K18584]
* prkcz (116326586): protein kinase C zeta type isoform X1 [K18952; EC 2.7.11.13]
* spartb (116310850): spartin [K19366]
* sparta (116311919): spartin [K19366]
* spg21 (116312874): maspardin [K19367]
* zfyve27 (116315442): protrudin [K19368]
* wipf2b (116311510): WAS/WASL-interacting protein [K19475]
* wipf2a (116321472): WAS/WASL-interacting protein [K19475]
* wipf1b (116323553): WAS/WASL-interacting protein [K19475]
* wipf3 (116332985): WAS/WASL-interacting protein [K19475]
* ist1 (116324268): vacuolar protein sorting-associated protein IST1 [K19476]
* 116334146: endophilin-B2-like isoform X2 [K21269]
* cblb (116313917): E3 ubiquitin-protein ligase CBL-B-B isoform X1 [K22517; EC 2.3.2.27]
* cblc (116309515): E3 ubiquitin-protein ligase CBL-C isoform X1 [K22518; EC 2.3.2.27]
* 116310617: dynamin-2 isoform X1 [K23484; EC 3.6.5.5]
* dnm2a (116317631): dynamin-3 isoform X1 [K23484; EC 3.6.5.5]
* smad3a (116323982): mothers against decapentaplegic homolog 3a [K23605]
* smad3b (116326157): mothers against decapentaplegic homolog 3b isoform X1 [K23605]
* waslb (116309839): LOW QUALITY PROTEIN: WASP like actin nucleation promoting factor b [K23612]
* 116319277: neural Wiskott-Aldrich syndrome protein-like isoform X1 [K23612]
* si:dkey-197j19.6 (116333867): neural Wiskott-Aldrich syndrome protein [K23612]
* chmp4c (116314498): charged multivesicular body protein 4c [K24782]
